A KEGG organism pathway
Organism: Herbaspirillum huttiense (Prokaryotes > Bacteria > Betaproteobacteria > Herbaspirillum)
Projected from a reference pathway through KEGG orthologs, so not all of it need apply to this organism.
Only part of this genome's gene assignments is listed here.

Interactions and regulation (reference wiring, genes placed by orthology)
- Orthophosphate is linked to phoR (relation type not given).
- Potassium cation is linked to E2K99_11250 [envZ] (relation type not given).
- E2K99_11250 [envZ] activates ompR by phosphorylation.
- D-Glucose is linked to E2K99_18570 [rcsC] (relation type not given).
- Copper is linked to E2K99_00060 [cusS] group (E2K99_00060 [cusS], E2K99_00580 [cusS], E2K99_12240 [cusS], E2K99_12490 [cusS], E2K99_13200 [cusS], E2K99_15695 [cusS], E2K99_20490 [cusS], E2K99_20525 [cusS]) (relation type not given).
- Potassium cation activates E2K99_19270 [kdpD].
- Zinc cation/Lead is linked to E2K99_24410 [zraS] (relation type not given).
- Nitrogen is linked to E2K99_16095 [glnL] and E2K99_00360 [ntrY] (relation type not given).
- E2K99_16095 [glnL] activates ntrC by phosphorylation.
- Succinate/(S)-Malate/L-Aspartate is linked to E2K99_17425 [dctB] (relation type not given).
- E2K99_25010 [glrK] activates E2K99_20675 [rpoN] by phosphorylation.
- The complex of cheA group (cheA, E2K99_03455 [cheA], E2K99_11600 [cheA], E2K99_13130 [cheA], E2K99_15950 [cheA]) + E2K99_16185 [tsr] group (E2K99_16185 [tsr], E2K99_03105 [mcp], E2K99_06120 [mcp], E2K99_06505 [mcp], E2K99_14940 [mcp], E2K99_16255 [mcp], E2K99_18045 [mcp], E2K99_23310 [mcp]) + E2K99_15335 [cheW] activates cheB group (cheB, E2K99_03475 [cheB], E2K99_10600 [cheB], E2K99_17575 [cheB]) by phosphorylation.
- cheB group inhibits E2K99_16185 [tsr] group by demethylation.
- E2K99_03470 [cheR] group (E2K99_03470 [cheR], E2K99_10590 [cheR], E2K99_11610 [cheR], E2K99_17580 [cheR]) activates E2K99_16185 [tsr] group by methylation.
- E2K99_15490 [wspR] is linked to 3',5'-Cyclic diGMP (relation type not given).
- Succinate/Fumarate is linked to E2K99_04085 [dctS] (relation type not given).

Genes
- ccoN (E2K99_16445): cytochrome-c oxidase, cbb3-type subunit I [K00404; EC 7.1.1.9]
- ccoO (E2K99_16440): cytochrome c oxidase cbb3-type subunit II [K00405]
- ccoP (E2K99_16430): cytochrome c oxidase cbb3-type subunit III [K00406]
- petA (E2K99_21130): ubiquinol-cytochrome c reductase iron-sulfur subunit [K00411; EC 7.1.1.8]
- E2K99_21120: cytochrome c1 [K00413]
- cydX (E2K99_15725): cytochrome bd-I oxidase subunit CydX [K00424; EC 7.1.1.7]
- E2K99_15715: cytochrome bd-I ubiquinol oxidase subunit CydA [K00425; EC 7.1.1.7]
- cydB (E2K99_15720): cytochrome d ubiquinol oxidase subunit II [K00426; EC 7.1.1.7]
- E2K99_03470: SAM-dependent methyltransferase [K00575; EC 2.1.1.80]
- E2K99_10590: chemotaxis protein CheR [K00575; EC 2.1.1.80]
- E2K99_11610: protein-glutamate O-methyltransferase CheR [K00575; EC 2.1.1.80]
- E2K99_17580: protein-glutamate O-methyltransferase CheR [K00575; EC 2.1.1.80]
- E2K99_01305: acetyl-CoA C-acetyltransferase [K00626; EC 2.3.1.9]
- E2K99_05520: acetyl-CoA C-acyltransferase [K00626; EC 2.3.1.9]
- E2K99_19520: thiolase domain-containing protein [K00626; EC 2.3.1.9]
- E2K99_20870: thiolase family protein [K00626; EC 2.3.1.9]
- E2K99_23165: acetyl-CoA C-acetyltransferase [K00626; EC 2.3.1.9]
- E2K99_11360: [protein-PII] uridylyltransferase [K00990; EC 2.7.7.59]
- E2K99_03250: alkaline phosphatase [K01113; EC 3.1.3.1]
- kdpA (E2K99_19285): potassium-transporting ATPase potassium-binding subunit [K01546]
- kdpB (E2K99_19280): K(+)-transporting ATPase subunit B [K01547; EC 7.2.2.6]
- kdpC (E2K99_19275): potassium-transporting ATPase KdpC subunit [K01548]
- E2K99_14665: CoA ester lyase [K01644; EC 4.1.3.34]
- E2K99_15315: CoA ester lyase [K01644; EC 4.1.3.34]
- E2K99_02685: UDP-N-acetylglucosamine 2-epimerase (non-hydrolyzing) [K01791; EC 5.1.3.14]
- E2K99_14825: UDP-N-acetylglucosamine 2-epimerase (non-hydrolyzing) [K01791; EC 5.1.3.14]
- epsE (E2K99_10125): polysaccharide biosynthesis/export protein [K01991]
- pstS (E2K99_06140): phosphate transport system substrate-binding protein [K02040]
- E2K99_21505: heme A synthase [K02259; EC 1.17.99.9]
- dnaA (E2K99_00005): chromosomal replication initiator protein [K02313]
- flgM (E2K99_10645): negative regulator of flagellin synthesis FlgM [K02398]
- flhC (E2K99_15370): flagellar transcriptional activator FlhC [K02402]
- flhD (E2K99_15375): flagellar transcriptional activator FlhD [K02403]
- motA (E2K99_15360): chemotaxis protein MotA [K02556]
- E2K99_20675: RNA polymerase factor sigma-54 [K03092]
- E2K99_03105: methyl-accepting chemotaxis protein [K03406]
- E2K99_06120: HAMP domain-containing protein [K03406]
- E2K99_06505: chemotaxis protein [K03406]
- E2K99_14940: HAMP domain-containing protein [K03406]
- E2K99_16255: methyl-accepting chemotaxis protein [K03406]
- E2K99_18045: methyl-accepting chemotaxis protein [K03406]
- E2K99_23310: methyl-accepting chemotaxis protein [K03406]
- E2K99_03455: chemotaxis protein CheA [K03407; EC 2.7.13.3]
- E2K99_11600: chemotaxis protein CheA [K03407; EC 2.7.13.3]
- E2K99_13130: HAMP domain-containing protein [K03407; EC 2.7.13.3]
- cheA (E2K99_15340): chemotaxis protein CheA [K03407; EC 2.7.13.3]
- E2K99_15950: chemotaxis protein CheA [K03407; EC 2.7.13.3]
- E2K99_15335: chemotaxis protein CheW [K03408]
- E2K99_03475: chemotaxis response regulator protein-glutamate methylesterase [K03412; EC 3.1.1.61, 3.5.1.44]
- E2K99_10600: chemotaxis response regulator protein-glutamate methylesterase [K03412; EC 3.1.1.61, 3.5.1.44]
- cheB (E2K99_11620): chemotaxis-specific protein-glutamate methyltransferase CheB [K03412; EC 3.1.1.61, 3.5.1.44]
- E2K99_17575: chemotaxis protein CheB [K03412; EC 3.1.1.61, 3.5.1.44]
- E2K99_05910: serine protease [K04771; EC 3.4.21.107]
- E2K99_09845: DegQ family serine endoprotease [K04771; EC 3.4.21.107]
- E2K99_22905: DegQ family serine endoprotease [K04771; EC 3.4.21.107]
- E2K99_07295: asparaginase [K05597; EC 3.5.1.38]
- E2K99_16185: HAMP domain-containing protein [K05874]
- uraH (E2K99_16690): hydroxyisourate hydrolase [K07127; EC 3.5.2.17]
- msrP (E2K99_15685): methionine sulfoxide reductase catalytic subunit [K07147; EC 1.8.-.-]
- E2K99_06785: DUF4880 domain-containing protein [K07165]
- phoR (E2K99_06170): phosphate regulon sensor histidine kinase PhoR [K07636; EC 2.7.13.3]
- E2K99_11250: HAMP domain-containing protein [K07638; EC 2.7.13.3]
- E2K99_24290: HAMP domain-containing protein [K07642; EC 2.7.13.3]
- E2K99_00060: heavy metal sensor histidine kinase [K07644; EC 2.7.13.3]
- E2K99_00580: heavy metal sensor histidine kinase [K07644; EC 2.7.13.3]
- E2K99_12240: heavy metal sensor histidine kinase [K07644; EC 2.7.13.3]
- E2K99_12490: heavy metal sensor histidine kinase [K07644; EC 2.7.13.3]
- E2K99_13200: heavy metal sensor histidine kinase [K07644; EC 2.7.13.3]
- E2K99_15695: heavy metal sensor histidine kinase [K07644; EC 2.7.13.3]
- E2K99_20490: heavy metal sensor histidine kinase [K07644; EC 2.7.13.3]
- E2K99_20525: heavy metal sensor histidine kinase [K07644; EC 2.7.13.3]
- E2K99_19270: sensor histidine kinase KdpD [K07646; EC 2.7.13.3]
- E2K99_13415: sensor histidine kinase [K07649; EC 2.7.13.3]
- E2K99_17655: sensor histidine kinase [K07649; EC 2.7.13.3]
- E2K99_23870: sensor histidine kinase [K07649; EC 2.7.13.3]
- E2K99_24940: sensor histidine kinase [K07649; EC 2.7.13.3]
- ompR (E2K99_11255): two-component system, OmpR family, phosphate regulon response regulator OmpR [K07659]
- E2K99_13670: response regulator [K07675; EC 2.7.13.3]
- E2K99_18570: sensor histidine kinase [K07677; EC 2.7.13.3]
- E2K99_18970: hybrid sensor histidine kinase/response regulator [K07678; EC 2.7.13.3]
- E2K99_16095: PAS domain-containing protein [K07708; EC 2.7.13.3]
- E2K99_24410: sensor histidine kinase [K07709; EC 2.7.13.3]
- E2K99_25010: HAMP domain-containing histidine kinase [K07711; EC 2.7.13.3]
- ntrC (E2K99_16090): two-component system, NtrC family, nitrogen regulation response regulator GlnG [K07712]
- oxlT (E2K99_17225): MFS transporter, OFA family, oxalate/formate antiporter [K08177]
- E2K99_19705: amino acid ABC transporter ATP-binding protein [K10004; EC 7.4.2.1]
- E2K99_17425: sensor histidine kinase [K10125; EC 2.7.13.3]
- E2K99_16405: fatty acid desaturase [K10255; EC 1.14.19.23, 1.14.19.45]
- E2K99_13245: GAF domain-containing protein [K11354; EC 2.7.13.3]
- E2K99_15490: diguanylate cyclase [K11444; EC 2.7.7.65]
- E2K99_04090: DctP family TRAP transporter solute-binding subunit [K11688]
- E2K99_14300: TRAP transporter small permease [K11689]
- E2K99_04085: PAS domain S-box protein [K11711; EC 2.7.13.3]
- E2K99_15510: methyltransferase [K13486]
- E2K99_15495: chemotaxis response regulator protein-glutamate methylesterase [K13491; EC 3.1.1.61]
- E2K99_00360: HAMP domain-containing protein [K13598; EC 2.7.13.3]
- E2K99_12970: HAMP domain-containing histidine kinase [K15011; EC 2.7.13.3]
- E2K99_13835: HAMP domain-containing histidine kinase [K15011; EC 2.7.13.3]
- E2K99_15680: sulfoxide reductase heme-binding subunit YedZ [K17247]
- E2K99_18980: response regulator [K20974; EC 2.7.13.3]

This pathway is Two-component system - Herbaspirillum huttiense.
KEGG pathway hhf02020
Class: Environmental Information Processing > Signal transduction
